Hypericibacter-adhaerens (paromita98/RECONSTRUCTION-OF-GENOME-SCALE-METABOLIC-MODEL): L-cysteine biosynthesis III (from L-homocysteine)
Organism: Hypericibacter adhaerens
10 reactions and 14 genes.

1. L-Serine hydro-lyase (adding homocysteine), EC 4.2.1.22, 4.2.1.21
   L-Serine + Homocysteine ⇌ H2O + Cystathionine  (cytosol)
   Genes: NZ_CP042582_1_2003125_2001788
   KEGG R01289; MetaNetX MNXR106903

2. L-cystathionine cysteine-lyase (deaminating; 2-oxobutanoate-forming), EC 4.4.1.1, 4.2.1.15
   H2O + Cystathionine → NH3 + 2-Oxobutyrate + L-Cysteine  (cytosol)
   Genes: NZ_CP042582_1_2001682_2000567 or NZ_CP042582_1_2053020_2051755 or NZ_CP042582_1_2345507_2344350 or NZ_CP042582_1_3045948_3047219 or NZ_CP042582_1_3414638_3413553 or NZ_CP042582_1_4412804_4411545 or NZ_CP042582_1_4787414_4786149 or NZ_CP042582_1_4916382_4915231

3. L-Cysteine hydrogen-sulfide-lyase (deaminating; pyruvate-forming), EC 4.4.1.1, 4.2.1.15
   H2O + L-Cysteine → H+ + Pyruvate + NH3 + H2S  (cytosol)
   Genes: NZ_CP042582_1_2001682_2000567 or NZ_CP042582_1_2053020_2051755 or NZ_CP042582_1_2345507_2344350 or NZ_CP042582_1_3045948_3047219 or NZ_CP042582_1_3414638_3413553 or NZ_CP042582_1_4412804_4411545 or NZ_CP042582_1_4787414_4786149 or NZ_CP042582_1_4916382_4915231
   KEGG R00782; MetaNetX MNXR96994

4. L-Cystine L-Cysteine-lyase (deaminating), EC 4.4.1.1, 4.2.1.15
   H2O + L-Cystine ⇌ Pyruvate + NH3 + Thiocysteine  (cytosol)
   Genes: NZ_CP042582_1_2001682_2000567 or NZ_CP042582_1_2053020_2051755 or NZ_CP042582_1_2345507_2344350 or NZ_CP042582_1_3045948_3047219 or NZ_CP042582_1_3414638_3413553 or NZ_CP042582_1_4412804_4411545 or NZ_CP042582_1_4787414_4786149 or NZ_CP042582_1_4916382_4915231
   KEGG R02408; MetaNetX MNXR96943

5. L-serine hydro-lyase (adding hydrogen sulfide, L-cysteine-forming), EC 4.2.1.22, 4.2.1.21
   H+ + L-Serine + H2S ⇌ H2O + L-Cysteine  (cytosol)
   Genes: NZ_CP042582_1_2003125_2001788
   KEGG R00891; MetaNetX MNXR96986

6. Selenomethionine methanethiol-lyase (deaminating), EC 4.4.1.11
   H2O + Selenomethionine ⇌ NH3 + 2-Oxobutyrate + Methaneselenol  (cytosol)
   Genes: NZ_CP042582_1_2001682_2000567 or NZ_CP042582_1_2053017_2051752 or NZ_CP042582_1_2345528_2344353 or NZ_CP042582_1_3045948_3047219 or NZ_CP042582_1_3414638_3413553 or NZ_CP042582_1_4412798_4411539 or NZ_CP042582_1_4787369_4786146 or NZ_CP042582_1_4916382_4915234
   KEGG R04770; MetaNetX MNXR109104

7. Selenocystathionine Lysteine-lyase (deaminating), EC 4.4.1.1, 4.2.1.15
   H2O + Selenocystathionine ⇌ NH3 + 2-Oxobutyrate + Selenocysteine  (cytosol)
   Genes: NZ_CP042582_1_2001682_2000567 or NZ_CP042582_1_2053020_2051755 or NZ_CP042582_1_2345507_2344350 or NZ_CP042582_1_3045948_3047219 or NZ_CP042582_1_3414638_3413553 or NZ_CP042582_1_4412804_4411545 or NZ_CP042582_1_4787414_4786149 or NZ_CP042582_1_4916382_4915231
   KEGG R04930; MetaNetX MNXR104315

8. L-Serine hydro-lyase (adding homocysteine), EC 4.2.1.22, 4.2.1.21
   L-Serine + Selenohomocysteine ⇌ H2O + Selenocystathionine  (cytosol)
   Genes: NZ_CP042582_1_2003125_2001788
   KEGG R04942; MetaNetX MNXR104317

9. 2-Aminobut-2-enoate aminohydrolase (spontaneous), EC 4.4.1.2
   H2O + 2-Aminobut-2-enoate → NH3 + 2-Oxobutyrate  (cytosol)
   Genes: NZ_CP042582_1_2001682_2000567 or NZ_CP042582_1_2053017_2051752 or NZ_CP042582_1_2345528_2344353 or NZ_CP042582_1_3045948_3047219 or NZ_CP042582_1_3414638_3413553 or NZ_CP042582_1_4412798_4411539 or NZ_CP042582_1_4787369_4786146 or NZ_CP042582_1_4916382_4915234
   KEGG R08637; MetaNetX MNXR112157

10. L-serine hydro-lyase (adding homocysteine; L-cystathionine-forming), EC 4.2.1.22, 4.2.1.21
   L-Serine + Homocysteine ⇌ H2O + (2R)-2-azaniumyl-4-{[(2R)-2-azaniumyl-2-carboxylatoethyl]sulfanyl}butanoate  (cytosol)
   Genes: NZ_CP042582_1_2003125_2001788